A KEGG organism pathway
Organism: Sulfurifustis variabilis (Prokaryotes > Bacteria > other Gammaproteobacteria > Sulfurifustis)
Projected from a reference pathway through KEGG orthologs, so not all of it need apply to this organism.

Reaction sequence 1 (genes listed for only part of it):
1. Acetyl-CoA => Pyruvate. 2 Reduced ferredoxin + Acetyl-CoA + CO2 + 2 H+ <=> 2 Oxidized ferredoxin + Pyruvate + CoA (R01196, EC 1.2.7.1). Catalysed by pyruvate ferredoxin oxidoreductase alpha subunit: SVA_3226; pyruvate ferredoxin oxidoreductase beta subunit: SVA_0233, SVA_3225; pyruvate ferredoxin oxidoreductase gamma subunit: SVA_3227; pyruvate-ferredoxin/flavodoxin oxidoreductase: SVA_0234. Alternatively: Pyruvate + CoA + Oxidized flavodoxin <=> Acetyl-CoA + CO2 + Reduced flavodoxin (R10866, EC 1.2.8.1). Catalysed by pyruvate-ferredoxin/flavodoxin oxidoreductase: SVA_0234.
2. Pyruvate => Phosphoenolpyruvate. ATP + Pyruvate + H2O <=> AMP + Phosphoenolpyruvate + Orthophosphate (R00199, EC 2.7.9.2). Catalysed by pyruvate, water dikinase: SVA_3685. Alternatively: ATP + Pyruvate + Orthophosphate <=> AMP + Phosphoenolpyruvate + Diphosphate (R00206, EC 2.7.9.1). Catalysed by pyruvate, orthophosphate dikinase: SVA_0825.
3. Phosphoenolpyruvate => Oxaloacetate. Reaction R00345. No gene is listed for this step.
Alternative to steps 2-3: Pyruvate => Oxaloacetate. ATP + Pyruvate + HCO3- <=> ADP + Orthophosphate + Oxaloacetate (R00344, EC 6.4.1.1). Catalysed by pyruvate carboxylase subunit A: SVA_1884; pyruvate carboxylase subunit B: SVA_1885.
4. Oxaloacetate => (S)-Malate. (S)-Malate + NAD+ <=> Oxaloacetate + NADH + H+ (R00342, EC 1.1.1.37). Catalysed by malate dehydrogenase: SVA_3852.
5. (S)-Malate <=> Fumarate. (S)-Malate <=> Fumarate + H2O (R01082, EC 4.2.1.2). Catalysed by fumarate hydratase subunit alpha: SVA_1857; fumarate hydratase, class II: SVA_2493.
6. Fumarate <=> Succinate. Quinone + Succinate <=> Hydroquinone + Fumarate (R02164, EC 1.3.5.1). Catalysed by succinate dehydrogenase flavoprotein subunit: SVA_1657; succinate dehydrogenase iron-sulfur subunit: SVA_1658; succinate dehydrogenase cytochrome b subunit: SVA_1655; succinate dehydrogenase membrane anchor subunit: SVA_1656; succinate dehydrogenase flavoprotein subunit: SVA_1859; succinate dehydrogenase iron-sulfur subunit: SVA_1850; succinate dehydrogenase subunit C: SVA_1851; succinate dehydrogenase subunit D: SVA_1852.
7. Succinate => Succinyl-CoA. ATP + Succinate + CoA <=> ADP + Orthophosphate + Succinyl-CoA (R00405, EC 6.2.1.5). Catalysed by succinyl-CoA synthetase alpha subunit: SVA_2239; succinyl-CoA synthetase beta subunit: SVA_2240.
8. Succinyl-CoA => 2-Oxoglutarate. Reaction R01197. No gene is listed for this step.
9. 2-Oxoglutarate => Isocitrate. Isocitrate + NADP+ <=> 2-Oxoglutarate + CO2 + NADPH + H+ (R00267, EC 1.1.1.42). Catalysed by isocitrate dehydrogenase: SVA_2255.
10. Isocitrate => cis-Aconitate. Isocitrate <=> cis-Aconitate + H2O (R01900, EC 4.2.1.3). Catalysed by aconitate hydratase: SVA_2546, SVA_3378.
11. cis-Aconitate => Citrate. Citrate <=> cis-Aconitate + H2O (R01325, EC 4.2.1.3). Catalysed by aconitate hydratase: SVA_2546, SVA_3378.
12. Citrate => (3S)-Citryl-CoA. Reaction R01322. No gene is listed for this step.
13. (3S)-Citryl-CoA => Oxaloacetate + Acetyl-CoA. Reaction R00354. No gene is listed for this step.

Further reactions:
Acetyl-CoA => Malonyl-CoA. ATP + Acetyl-CoA + HCO3- <=> ADP + Orthophosphate + Malonyl-CoA (R00742, EC 6.4.1.2). Catalysed by acetyl-CoA carboxylase, biotin carboxylase subunit: SVA_3827; acetyl-CoA carboxylase carboxyl transferase subunit alpha: SVA_1644; acetyl-CoA carboxylase carboxyl transferase subunit beta: SVA_0721; acetyl-CoA carboxylase biotin carboxyl carrier protein: SVA_3826.
Acetoacetyl-CoA => Acetyl-CoA. 2 Acetyl-CoA <=> CoA + Acetoacetyl-CoA (R00238, EC 2.3.1.9). Catalysed by acetyl-CoA C-acetyltransferase: SVA_3857.
10-Formyltetrahydrofolate => 5,10-Methenyltetrahydrofolate. 5,10-Methenyltetrahydrofolate + H2O <=> 10-Formyltetrahydrofolate + H+ (R01655, EC 3.5.4.9). Catalysed by methylenetetrahydrofolate dehydrogenase (NADP+) / methenyltetrahydrofolate cyclohydrolase: SVA_1299.
5,10-Methenyltetrahydrofolate => 5,10-Methylenetetrahydrofolate. 5,10-Methylenetetrahydrofolate + NADP+ <=> 5,10-Methenyltetrahydrofolate + NADPH (R01220, EC 1.5.1.5). Catalysed by methylenetetrahydrofolate dehydrogenase (NADP+) / methenyltetrahydrofolate cyclohydrolase: SVA_1299.
5,10-Methylenetetrahydrofolate => 5-Methyltetrahydrofolate. 5-Methyltetrahydrofolate + NAD+ <=> 5,10-Methylenetetrahydrofolate + NADH + H+ (R07168, EC 1.5.1.54). Catalysed by methylenetetrahydrofolate reductase (NADH): SVA_0007.
Acetyl phosphate <=> Acetate. ATP + Acetate <=> ADP + Acetyl phosphate (R00315, EC 2.7.2.1). Catalysed by acetate kinase: SVA_0820.
Acetate => Acetyl-CoA. ATP + Acetate + CoA <=> AMP + Diphosphate + Acetyl-CoA (R00235, EC 6.2.1.1). Catalysed by acetyl-CoA synthetase: SVA_0649.

The pathway described above: Carbon fixation pathways in prokaryotes - Sulfurifustis variabilis
KEGG pathway sva00720
Class: Metabolism > Energy metabolism

Carbon fixation is an important pathway for autotrophs living in various environments. Plants and cyanobacteria fix CO2 as organic compounds using solar energy mainly by the reductive pentose phosphate cycle (also called Calvin cycle, Calvin-Benson cycle, or Calvin-Benson-Bassham cycle). There are, at least, five additional carbon fixation pathways known to exist in autotrophic bacteria and archaea, which differ in reducing compounds, energy source, and oxygen sensitivity of enzymes. (i) The reductive citric acid cycle (Arnon-Buchanan cycle) is found in microaerophiles and anaerobes, such as green sulfur bacteria. In one complete turn of this cycle, four molecules of CO2 are fixed by the enzymes that are sensitive to oxygen, resulting in the production of one molecule of oxaloacetate, which is itself an intermediate of the cycle. (ii) The reductive acetyl-CoA pathway (Wood-Ljungdahl pathway) is found in strictly anaerobic bacteria and archaea (Proteobacteria, Planctomycetes, Spirochaetes, and Euryarchaeota), some of which are methane-forming. A bifunctional enzyme, carbon monoxide dehydrogenase/acetyl-CoA synthase, catalyzes the reactions from CO2 to CO and from CO2 to a methyl group, and then to generate acetyl-CoA. (iii) The 3-hydroxypropionate bicycle is found in some green non-sulphur bacteria of the family Chloroflexaceae. In one complete turn of this bicycle, three molecules of bicarbonate are converted into one molecule of pyruvate. In addition, this bicycle provides the secondary benefit of useful intermediates for biosynthesis: acetyl-CoA, glyoxylate, and succinyl-CoA. (iv) The hydroxypropionate-hydroxybutyrate cycle is found in aerobic Crenarchaeota, Acidianus, Metallosphaera, and Sulfolobales. Some of the intermediates and the carboxylation reactions are the same as in the 3-hydroxypropionate bicycle. One complete turn of this cycle generates two molecules of acetyl-CoA, one of which is reutilized in the the cycle and the other is removed for cell material biosynthesis. (v) The dicarboxylate-hydroxybutyrate cycle was named after its intermediates: succinate (a kind of dicarboxylate) and hydroxybutyrate. This cycle has been found only in Ignicoccus hospitals, a strictly anaerobic hyperthermophilic archaea. Recent genome study suggests that this cycle may exist in Desulfurococcales (to which Ignicoccus belongs) and Thermoproteales (a taxon close to the origin of archaea). The first half of the cycle, from acetyl-CoA to succinate-CoA, corresponds to the reductive citric acid cycle and the latter half of the cycle, from succinate-CoA to two molecules of acetyl-CoA, corresponds to the hydroxypropionate-hydroxybutyrate cycle.
